A KEGG organism pathway
Organism: Sulfurospirillum barnesii (Prokaryotes > Bacteria > Campylobacterota > Sulfurospirillum)
Derived from the reference map by orthology, which does not show that the pathway is active here.

## Reactions
UDP-glucose <=> UDP-glucuronate. UDP-glucose + H2O + 2 NAD+ <=> UDP-glucuronate + 2 NADH + 2 H+ (R00286, EC 1.1.1.22). Catalysed by UDPglucose 6-dehydrogenase: Sulba_1880.
D-Glucose 1-phosphate => UDP-glucose. UTP + D-Glucose 1-phosphate <=> Diphosphate + UDP-glucose (R00289, EC 2.7.7.9). Catalysed by UTP--glucose-1-phosphate uridylyltransferase: Sulba_0062.
D-Ribulose 5-phosphate <=> D-Xylulose 5-phosphate (R01529, EC 5.1.3.1). Catalysed by ribulose-phosphate 3-epimerase: Sulba_1674.

The pathway described above: Pentose and glucuronate interconversions - Sulfurospirillum barnesii
KEGG pathway sba00040
Class: Metabolism > Carbohydrate metabolism
